Organism: Methanosarcina barkeri 3. Proteins placed by automatic annotation (unreviewed entries).

Sub-pathway: L-valine from pyruvate
Step 1 of 4: acetolactate synthase (EC 2.2.1.6). Genes: MSBR3_2728 (A0A0E3SM86), MSBR3_2729 (A0A0E3SNQ7), MSBR3_2730 (A0A0E3SP47), MSBR3_2731 (A0A0E3WZD4)
  2 pyruvate + H(+) = (2S)-2-acetolactate + CO2 [RHEA:25249]
Step 2 of 4: ketol-acid reductoisomerase (NADP(+)) (EC 1.1.1.86); ketol-acid reductoisomerase [NAD(P)(+)] (EC 1.1.1.383); ketol-acid reductoisomerase (NAD(+)) (EC 1.1.1.382). Genes: ilvC (MSBR3_2732, A0A0E3WXW4)
  (2R)-2,3-dihydroxy-3-methylbutanoate + NADP(+) = (2S)-2-acetolactate + NADPH + H(+) [RHEA:22068]
  (2R,3R)-2,3-dihydroxy-3-methylpentanoate + NADP(+) = (S)-2-ethyl-2-hydroxy-3-oxobutanoate + NADPH + H(+) [RHEA:13493]
  (2R)-2,3-dihydroxy-3-methylbutanoate + NAD(+) = (2S)-2-acetolactate + NADH + H(+) [RHEA:30627]
Step 3 of 4: dihydroxy-acid dehydratase (EC 4.2.1.9). Genes: ilvD (MSBR3_2460, A0A0E3SNU6)
  (2R)-2,3-dihydroxy-3-methylbutanoate = 3-methyl-2-oxobutanoate + H2O [RHEA:24809]
  (2R,3R)-2,3-dihydroxy-3-methylpentanoate = (S)-3-methyl-2-oxopentanoate + H2O [RHEA:27694]
Step 3 of 4: dihydroxy-acid dehydratase (EC 4.2.1.9). Genes: ilvD (MSBR3_1005, A0A0E3SLE9)
  (2R,3R)-2,3-dihydroxy-3-methylpentanoate = (S)-3-methyl-2-oxopentanoate + H2O [RHEA:27694]
  (2R)-2,3-dihydroxy-3-methylbutanoate = 3-methyl-2-oxobutanoate + H2O [RHEA:24809]
Step 4 of 4: branched-chain-amino-acid transaminase (EC 2.6.1.42). Genes: ilvE (MSBR3_3099, A0A0E3SPL8)
  L-isoleucine + 2-oxoglutarate = (S)-3-methyl-2-oxopentanoate + L-glutamate [RHEA:24801]
  L-valine + 2-oxoglutarate = 3-methyl-2-oxobutanoate + L-glutamate [RHEA:24813]
  L-leucine + 2-oxoglutarate = 4-methyl-2-oxopentanoate + L-glutamate [RHEA:18321]

Pathway: L-valine biosynthesis (amino-acid biosynthesis) in Methanosarcina barkeri 3.
